Bacterial secretion system - Blastococcus saxobsidens
KEGG pathway bsd03070
Organism: Blastococcus saxobsidens (Prokaryotes > Bacteria > Actinomycetota > Blastococcus)
The steps and any description are KEGG's general ones. This genome's genes are matched to them by orthology.
Class: Environmental Information Processing > Membrane transport

Gram-negative bacteria secrete a wide range of proteins whose functions include biogenesis of organelles, such as pilli and flagella, nutrient acquisition, virulence, and efflux of drugs and other toxins. Six distinct secretion systems have been shown to mediate protein export through the inner and outer membranes of Gram-negative bacteria. These pathways are highly conserved throughout the Gram-negative bacterial species. In Gram-positive bacteria, secreted proteins are commonly translocated across the single membrane by the Sec pathway or the two-arginine (Tat) pathway.

## Genes
  secD (BLASA_2327): Protein-export membrane protein secD [K03072]
  secF (BLASA_2328): Protein-export membrane protein secF [K03074]
  secE (BLASA_4326): Preprotein translocase, SecE subunit [K03073]
  secG (BLASA_3234): protein-export membrane protein secG [K03075]
  secY (BLASA_4278): Preprotein translocase secY subunit [K03076]
  BLASA_2326: Preprotein translocase, YajC subunit [K03210]
  oxaA (BLASA_5075): Preprotein translocase subunit YidC [K03217]
  secA (BLASA_4098): Protein translocase subunit secA [K03070; EC 7.4.2.8]
  ftsY (BLASA_3800): Cell division protein ftsY homolog [K03110]
  ffh (BLASA_3790): 4.5S-RNP protein, GTP-binding export factor, part of signal recognition particle with 4.5 RNA, ffh family (fifty four homolog) [K03106; EC 3.6.5.4]
  tatA (BLASA_2666): Sec-independent protein secretion pathway component [K03116]
  tatB (BLASA_0975): Twin-arginine translocation protein, TatB subunit [K03117]
  tatC (BLASA_2665): Sec-independent protein translocase protein tatC homolog [K03118]
